A KEGG organism pathway
Organism: Campylobacter mucosalis (Prokaryotes > Bacteria > Campylobacterota > Campylobacter)
Projected from a reference pathway through KEGG orthologs, so not all of it need apply to this organism.

## Reaction sequence 1
1) 5-Phospho-alpha-D-ribose 1-diphosphate <=> 1-(5-Phospho-D-ribosyl)-ATP. 1-(5-Phospho-D-ribosyl)-ATP + Diphosphate <=> ATP + 5-Phospho-alpha-D-ribose 1-diphosphate (R01071, EC 2.4.2.17). Catalysed by ATP phosphoribosyltransferase: hisG(S) (CMCT_0490).
2) 1-(5-Phospho-D-ribosyl)-ATP => Phosphoribosyl-AMP. 1-(5-Phospho-D-ribosyl)-ATP + H2O <=> Phosphoribosyl-AMP + Diphosphate (R04035, EC 3.6.1.31). Catalysed by phosphoribosyl-AMP cyclohydrolase / phosphoribosyl-ATP pyrophosphohydrolase: hisIE (CMCT_0126).
3) Phosphoribosyl-AMP => 5-(5-Phospho-D-ribosylaminoformimino)-1-(5-phosphoribosyl)-imidazole-4-carboxamide. Phosphoribosyl-AMP + H2O <=> 5-(5-Phospho-D-ribosylaminoformimino)-1-(5-phosphoribosyl)-imidazole-4-carboxamide (R04037, EC 3.5.4.19). Catalysed by phosphoribosyl-AMP cyclohydrolase / phosphoribosyl-ATP pyrophosphohydrolase: hisIE.
4) 5-(5-Phospho-D-ribosylaminoformimino)-1-(5-phosphoribosyl)-imidazole-4-carboxamide <=> N-(5'-Phospho-D-1'-ribulosylformimino)-5-amino-1-(5''-phospho-D-ribosyl)-4-imidazolecarboxamide (R04640, EC 5.3.1.16). Catalysed by phosphoribosylformimino-5-aminoimidazole carboxamide ribotide isomerase: hisA (CMCT_0325).
5) N-(5'-Phospho-D-1'-ribulosylformimino)-5-amino-1-(5''-phospho-D-ribosyl)-4-imidazolecarboxamide => D-erythro-1-(Imidazol-4-yl)glycerol 3-phosphate. N-(5'-Phospho-D-1'-ribulosylformimino)-5-amino-1-(5''-phospho-D-ribosyl)-4-imidazolecarboxamide + L-Glutamine <=> D-erythro-1-(Imidazol-4-yl)glycerol 3-phosphate + 1-(5'-Phosphoribosyl)-5-amino-4-imidazolecarboxamide + L-Glutamate (R04558, EC 4.3.2.10). Catalysed by imidazole glycerol-phosphate synthase subunit HisF: hisF (CMCT_0029); imidazole glycerol-phosphate synthase subunit HisH: hisH (CMCT_0324).
6) D-erythro-1-(Imidazol-4-yl)glycerol 3-phosphate => 3-(Imidazol-4-yl)-2-oxopropyl phosphate. D-erythro-1-(Imidazol-4-yl)glycerol 3-phosphate <=> 3-(Imidazol-4-yl)-2-oxopropyl phosphate + H2O (R03457, EC 4.2.1.19). Catalysed by imidazoleglycerol-phosphate dehydratase: hisB (CMCT_0545).
7) 3-(Imidazol-4-yl)-2-oxopropyl phosphate <=> L-Histidinol phosphate. L-Histidinol phosphate + 2-Oxoglutarate <=> 3-(Imidazol-4-yl)-2-oxopropyl phosphate + L-Glutamate (R03243, EC 2.6.1.9). Catalysed by histidinol-phosphate aminotransferase: hisC (CMCT_0170).
8) L-Histidinol phosphate => L-Histidinol. L-Histidinol phosphate + H2O <=> L-Histidinol + Orthophosphate (R03013, EC 3.1.3.15). Catalysed by histidinol-phosphatase (PHP family): hisJ (CMCT_1298).
9) L-Histidinol => L-Histidinal. L-Histidinol + NAD+ <=> L-Histidinal + NADH + H+ (R03012, EC 1.1.1.23). Catalysed by histidinol dehydrogenase: hisD (CMCT_0700).
10) L-Histidinal => L-Histidine. L-Histidinal + H2O + NAD+ <=> L-Histidine + NADH + H+ (R01163, EC 1.1.1.23). Catalysed by histidinol dehydrogenase: hisD.

## Further reactions
L-Histidine => Urocanate. L-Histidine <=> Urocanate + Ammonia (R01168, EC 4.3.1.3). Catalysed by histidine ammonia-lyase: CMCT_0287.

The pathway described above: Histidine metabolism - Campylobacter mucosalis
KEGG pathway cmuc00340
Class: Metabolism > Amino acid metabolism

## Modules complete in this genome
Histidine biosynthesis, PRPP => histidine (M00026)
